MapMan bin: Phytohormone action > abscisic acid > biosynthesis > xanthoxin oxidase molybdopterin sulfurase (ABA3)
Species: Chara braunii
Database: MapMan bin assignment (PLAZA 5.0)
Identifier: 11.1.1.6
Parent bin: Phytohormone action > abscisic acid > biosynthesis

Genes assigned to this bin (1):
- CBR_g6363
